Cell wall organisation > cutin and suberin > export > cuticular lipid transfer accessory factor (LTPG)
Pisum sativum, MapMan bin assignment (PLAZA 5.0)

Identifier: 21.9.4.4
Parent bin: Cell wall organisation > cutin and suberin > export

Genes assigned to this bin (1):
- Psat2g038040
